A KEGG organism pathway
Organism: Simonsiella muelleri (Prokaryotes > Bacteria > Betaproteobacteria > Simonsiella)
The steps and any description are KEGG's general ones. This genome's genes are matched to them by orthology.

[Interactions and regulation (reference wiring, genes placed by orthology)]
- Orthophosphate is linked to BWP33_00225 [phoR] (relation type not given).
- BWP33_00225 [phoR] activates BWP33_00220 [phoB] by phosphorylation.
- Nitrate/Nitrite is linked to BWP33_09840 [narX] (relation type not given).
- BWP33_09840 [narX] activates BWP33_09845 [narL] by phosphorylation.
- BWP33_09845 [narL] induces expression of BWP33_07225 [narG], BWP33_07220 [narH], BWP33_07215 [narJ] and BWP33_07210 [narI].
- L-Noradrenaline/L-Adrenaline activates BWP33_02185 [qseC].
- BWP33_02185 [qseC] activates BWP33_10990 [qseB] by phosphorylation.
- BWP33_04865 [glnD] activates BWP33_09640 [glnB].
- Nitrogen is linked to BWP33_07070 [ntrY] (relation type not given).
- BWP33_07070 [ntrY] activates BWP33_07075 [ntrX] by phosphorylation.
- BWP33_07980 [pilS] activates BWP33_01365 [rpoN] by phosphorylation.
- BWP33_01365 [rpoN] induces expression of BWP33_11975 [pilA]/BWP33_11980 [pilA].
- L-Noradrenaline/L-Adrenaline is linked to BWP33_02185 [qseC] (relation type not given).
- BWP33_09755 [cheA]/BWP33_01380 [cheA] activates BWP33_01395 [cheY]/BWP33_09750 [cheY] by phosphorylation.

[Genes]
- BWP33_00225: phosphate regulon sensor histidine kinase PhoR [K07636; EC 2.7.13.3]
- BWP33_00220: DNA-binding response regulator [K07657]
- BWP33_04210: protease Do [K04771; EC 3.4.21.107]
- BWP33_02185: two-component sensor histidine kinase [K07645; EC 2.7.13.3]
- BWP33_10990: two-component system response regulator QseB [K07666]
- BWP33_04185: chromosomal replication initiation protein DnaA [K02313]
- BWP33_01615: hypothetical protein [K18353]
- BWP33_04650: NAD-dependent malic enzyme [K00027; EC 1.1.1.38]
- BWP33_09840: histidine kinase [K07673; EC 2.7.13.3]
- BWP33_09845: DNA-binding response regulator [K07684]
- BWP33_07225: nitrate reductase subunit alpha [K00370; EC 1.7.5.1, 1.7.99.-]
- BWP33_07220: nitrate reductase subunit beta [K00371; EC 1.7.5.1, 1.7.99.-]
- BWP33_07210: respiratory nitrate reductase subunit gamma [K00374; EC 1.7.5.1, 1.7.99.-]
- BWP33_07215: nitrate reductase molybdenum cofactor assembly chaperone [K00373]
- BWP33_04865: [protein-PII] uridylyltransferase [K00990; EC 2.7.7.59]
- BWP33_09640: transcriptional regulator [K04751]
- BWP33_07855: type I glutamate--ammonia ligase [K01915; EC 6.3.1.2]
- BWP33_07070: PAS domain-containing sensor histidine kinase [K13598; EC 2.7.13.3]
- BWP33_07075: transcriptional regulator [K13599]
- BWP33_10340: C4-dicarboxylate transporter DctA [K11103]
- BWP33_07980: hypothetical protein [K02668; EC 2.7.13.3]
- BWP33_01365: RNA polymerase sigma-54 factor [K03092]
- BWP33_11975: prepilin-type N-terminal cleavage/methylation domain-containing protein [K02650]
- BWP33_11980: prepilin-type N-terminal cleavage/methylation domain-containing protein [K02650]
- BWP33_09755: chemotaxis protein CheA [K03407; EC 2.7.13.3]
- BWP33_01380: hypothetical protein [K03407; EC 2.7.13.3]
- BWP33_01395: response regulator [K03413]
- BWP33_09750: response regulator [K03413]
- BWP33_01260: ubiquinol-cytochrome c reductase iron-sulfur subunit [K00411; EC 7.1.1.8]
- BWP33_01265: cytochrome b [K00412]
- BWP33_01270: cytochrome c1 [K00413]
- BWP33_02525: cytochrome c oxidase, cbb3-type subunit I [K00404; EC 7.1.1.9]
- BWP33_02530: cytochrome-c oxidase, cbb3-type subunit II [K00405]
- BWP33_02535: cytochrome C oxidase subunit IV [K00407]
- BWP33_02540: cytochrome-c oxidase, cbb3-type subunit III [K00406]
- BWP33_06840: polysaccharide export protein Wza [K01991]
- BWP33_06845: protein tyrosine phosphatase [K25307; EC 3.1.3.48]
- BWP33_12020: protein-tyrosine-phosphatase [K25307; EC 3.1.3.48]
- BWP33_02785: capsular biosynthesis protein [K16692; EC 2.7.10.3]
- BWP33_06850: capsular biosynthesis protein [K16692; EC 2.7.10.3]

This pathway is Two-component system - Simonsiella muelleri.
KEGG pathway smur02020
Class: Environmental Information Processing > Signal transduction
